Pathway: Benzoate degradation - Paraburkholderia kururiensis
KEGG pathway phun00362
Organism: Paraburkholderia kururiensis (Prokaryotes > Bacteria > Betaproteobacteria > Paraburkholderia)
Projected from a reference pathway through KEGG orthologs, so not all of it need apply to this organism.
Only part of this genome's gene assignments is listed here.
Class: Metabolism > Xenobiotics biodegradation and metabolism

Reactions
- 2-Oxo-2,3-dihydrofuran-5-acetate => 3-Oxoadipate. 2-Oxo-2,3-dihydrofuran-5-acetate + H2O <=> 3-Oxoadipate (R02991, EC 3.1.1.24). Catalysed by 3-oxoadipate enol-lactonase: pcaD (U0042_01810), pcaD (U0042_20535).
- Benzene => Phenol. Benzene + Oxygen + NADH + H+ <=> Phenol + NAD+ + H2O (R10042, EC 1.14.13.244). Catalysed by phenol/toluene 2-monooxygenase (NADH) P0/A0: U0042_26725.
- Phenol => Catechol. Phenol + Oxygen + NADH + H+ <=> Catechol + NAD+ + H2O (R10043, EC 1.14.13.244). Catalysed by phenol/toluene 2-monooxygenase (NADH) P0/A0: U0042_26725.
- Cyclohexane-1-carboxylate => trans-4-Hydroxycyclohexanecarboxylate. Cyclohexane-1-carboxylate + 2 Reduced ferredoxin + Oxygen + 2 H+ <=> trans-4-Hydroxycyclohexanecarboxylate + 2 Oxidized ferredoxin + H2O (R13327, EC 1.14.15.40). Catalysed by 3-phenylpropionate/trans-cinnamate dioxygenase ferredoxin reductase component: hcaD (U0042_13190); ferredoxin, 2Fe-2S: U0042_00680.
- 2-Hydroxymuconate semialdehyde => 2-Hydroxy-2,4-pentadienoate. 2-Hydroxy-2,4-pentadienoate + Formate <=> 2-Hydroxymuconate semialdehyde + H2O (R02604, EC 3.7.1.9). Catalysed by 2-hydroxymuconate-semialdehyde hydrolase: U0042_26795.
- 2-Hydroxy-2,4-pentadienoate => 4-Hydroxy-2-oxopentanoate. 2-Hydroxy-2,4-pentadienoate + H2O <=> 4-Hydroxy-2-oxopentanoate (R02601, EC 4.2.1.80). Catalysed by 2-keto-4-pentenoate hydratase: mhpD (U0042_13235); 2-oxopent-4-enoate/cis-2-oxohex-4-enoate hydratase: dmpE (U0042_26770).
- 4-Hydroxy-2-oxopentanoate => Acetaldehyde + Pyruvate. Acetaldehyde + Pyruvate <=> 4-Hydroxy-2-oxopentanoate (R00750, EC 4.1.3.39). Catalysed by 4-hydroxy 2-oxovalerate aldolase: dmpG (U0042_13225); 4-hydroxy-2-oxovalerate/4-hydroxy-2-oxohexanoate aldolase: dmpG (U0042_26780).
- Acetaldehyde <=> Acetyl-CoA. Acetaldehyde + CoA + NAD+ <=> Acetyl-CoA + NADH + H+ (R00228, EC 1.2.1.10). Catalysed by acetaldehyde dehydrogenase: U0042_13230; acetaldehyde/propanal dehydrogenase: U0042_26775.
- 2-Hydroxymuconate semialdehyde => 2-Hydroxymuconate. 2-Hydroxymuconate semialdehyde + NAD+ + H2O <=> 2-Hydroxymuconate + NADH + H+ (R02762, EC 1.2.1.85). Catalysed by aminomuconate-semialdehyde/2-hydroxymuconate-6-semialdehyde dehydrogenase: U0042_01165.
- gamma-Oxalocrotonate => 2-Hydroxy-2,4-pentadienoate. gamma-Oxalocrotonate <=> 2-Hydroxy-2,4-pentadienoate + CO2 (R02602, EC 4.1.1.77). Catalysed by 2-oxo-3-hexenedioate decarboxylase: dmpH (U0042_26785).
- 3-Oxoadipyl-CoA => Succinyl-CoA + Acetyl-CoA. Succinyl-CoA + Acetyl-CoA <=> CoA + 3-Oxoadipyl-CoA (R00829, EC 2.3.1.174). Catalysed by 3-oxoadipyl-CoA thiolase: pcaF (U0042_06665), pcaF (U0042_17070).
- 3,4-Dihydroxybenzoate => 3-Carboxy-cis,cis-muconate. 3,4-Dihydroxybenzoate + Oxygen <=> 3-Carboxy-cis,cis-muconate (R01631, EC 1.13.11.3). Catalysed by protocatechuate 3,4-dioxygenase, alpha subunit: pcaG (U0042_29220); protocatechuate 3,4-dioxygenase, beta subunit: pcaH (U0042_29215).
- 3-Carboxy-cis,cis-muconate => 2-Carboxy-2,5-dihydro-5-oxofuran-2-acetate. 2-Carboxy-2,5-dihydro-5-oxofuran-2-acetate <=> 3-Carboxy-cis,cis-muconate (R03307, EC 5.5.1.2). Catalysed by 3-carboxy-cis,cis-muconate cycloisomerase: U0042_01815.
- 4-Hydroxybenzoate <=> 3,4-Dihydroxybenzoate. 4-Hydroxybenzoate + Oxygen + NADPH + H+ <=> 3,4-Dihydroxybenzoate + NADP+ + H2O (R01298, EC 1.14.13.2). Catalysed by p-hydroxybenzoate 3-monooxygenase: pobA (U0042_01830).
- 3-Hydroxypimeloyl-CoA => 3-Oxopimeloyl-CoA. 3-Hydroxypimeloyl-CoA + NAD+ <=> 3-Oxopimeloyl-CoA + NADH + H+ (R05305, EC 1.1.1.35). Catalysed by 3-hydroxyacyl-CoA dehydrogenase: U0042_10825.
- Acetoacetyl-CoA => Acetyl-CoA. 2 Acetyl-CoA <=> CoA + Acetoacetyl-CoA (R00238, EC 2.3.1.9). Catalysed by acetyl-CoA C-acetyltransferase: U0042_20455.
